Pathway: Glyoxylate and dicarboxylate metabolism - Acinetobacter baylyi
KEGG pathway aci00630
Organism: Acinetobacter baylyi (Prokaryotes > Bacteria > other Gammaproteobacteria > Acinetobacter)
Projected from a reference pathway through KEGG orthologs, so not all of it need apply to this organism.
Class: Metabolism > Carbohydrate metabolism

## Glyoxylate cycle (module M00012, complete in this genome)
1) Acetyl-CoA + Oxaloacetate <=> Citrate. Citrate + CoA <=> Acetyl-CoA + H2O + Oxaloacetate (R00351, EC 2.3.3.1, 2.3.3.5). Catalysed by citrate synthase: gltA (ACIAD2886); 2-methylcitrate synthase: prpC (ACIAD2756).
2) Citrate <=> cis-Aconitate. Citrate <=> cis-Aconitate + H2O (R01325, EC 4.2.1.3). Catalysed by aconitate hydratase 2 / 2-methylisocitrate dehydratase: acnB (ACIAD2395); aconitate hydratase A / 2-methylisocitrate dehydratase: acnA (ACIAD3090).
3) cis-Aconitate <=> Isocitrate. Isocitrate <=> cis-Aconitate + H2O (R01900, EC 4.2.1.3). Catalysed by aconitate hydratase 2 / 2-methylisocitrate dehydratase: acnB; aconitate hydratase A / 2-methylisocitrate dehydratase: acnA.
4) Isocitrate => Glyoxylate. Isocitrate <=> Succinate + Glyoxylate (R00479, EC 4.1.3.1). Catalysed by isocitrate/methylisocitrate lyase: aceA (ACIAD1084).
5) Acetyl-CoA + Glyoxylate <=> (S)-Malate. (S)-Malate + CoA <=> Acetyl-CoA + H2O + Glyoxylate (R00472, EC 2.3.3.9). Catalysed by malate synthase: glcB (ACIAD2335).
6) (S)-Malate <=> Oxaloacetate. (S)-Malate + NAD+ <=> Oxaloacetate + NADH + H+ (R00342, EC 1.1.1.37). Catalysed by malate dehydrogenase: mdh (ACIAD3155).

## Further reactions
- Propanoyl-CoA => (S)-Methylmalonyl-CoA. ATP + Propanoyl-CoA + HCO3- <=> ADP + Orthophosphate + (S)-Methylmalonyl-CoA (R01859, EC 6.4.1.3). Catalysed by acetyl-CoA/propionyl-CoA/long-chain acyl-CoA carboxylase, biotin carboxylase, biotin carboxyl carrier protein: bccA (ACIAD2517).
- Hydrogen peroxide => Oxygen. 2 Hydrogen peroxide <=> Oxygen + 2 H2O (R00009, EC 1.11.1.6). Catalysed by catalase: katA (ACIAD0451).
- Glycine => L-Serine. 5,10-Methylenetetrahydrofolate + Glycine + H2O <=> Tetrahydrofolate + L-Serine (R00945, EC 2.1.2.1). Catalysed by glycine hydroxymethyltransferase: glyA (ACIAD2255).
- Hydroxypyruvate => D-Glycerate. D-Glycerate + NAD+ <=> Hydroxypyruvate + NADH + H+ (R01388, EC 1.1.1.29, 1.1.1.81). Catalysed by glycerate dehydrogenase: ACIAD1301; glyoxylate/hydroxypyruvate/2-ketogluconate reductase: tkrA (ACIAD1327).
- Hydroxypyruvate => D-Glycerate. D-Glycerate + NADP+ <=> Hydroxypyruvate + NADPH + H+ (R01392, EC 1.1.1.79, 1.1.1.81). Catalysed by glyoxylate/hydroxypyruvate/2-ketogluconate reductase: tkrA.
- Glycine => Ammonia. Glycine + Tetrahydrofolate + NAD+ <=> 5,10-Methylenetetrahydrofolate + Ammonia + CO2 + NADH + H+ (R01221, EC 1.4.1.27). Catalysed by dihydrolipoyl dehydrogenase: acoL (ACIAD1020), lpd (ACIAD2874), ACIAD3145; glycine cleavage system H protein: gcvH (ACIAD1876).
- Glycolate <=> Glyoxylate. Glycolate + NADP+ <=> Glyoxylate + NADPH + H+ (R00465, EC 1.1.1.79). Catalysed by glyoxylate/hydroxypyruvate/2-ketogluconate reductase: tkrA.
- Glycolate <=> Glyoxylate. Glycolate + NAD+ <=> Glyoxylate + NADH + H+ (R00717, EC 1.1.1.29). Catalysed by glycerate dehydrogenase: ACIAD1301.
- L-Glutamate => L-Glutamine. ATP + L-Glutamate + Ammonia <=> ADP + Orthophosphate + L-Glutamine (R00253, EC 6.3.1.2). Catalysed by glutamine synthetase: glnA (ACIAD2458), glnT (ACIAD2528).
- Hydroxypyruvate <=> 2-Hydroxy-3-oxopropanoate (R01394, EC 5.3.1.22). Catalysed by hydroxypyruvate isomerase: hyi (ACIAD3075).
- D-Glycerate => 2-Phospho-D-glycerate. D-Glycerate + ATP <=> 2-Phospho-D-glycerate + ADP (R08572, EC 2.7.1.165). Catalysed by glycerate 2-kinase: glxK (ACIAD2850).
- Acetate => Acetyl-CoA. ATP + Acetate + CoA <=> AMP + Diphosphate + Acetyl-CoA (R00235, EC 6.2.1.1). Catalysed by acetyl-CoA synthetase: ACIAD1611.
- 4-Hydroxy-2-oxoglutarate <=> Pyruvate + Glyoxylate (R00470, EC 4.1.3.42). Catalysed by 2-dehydro-3-deoxyphosphogluconate aldolase / (4S)-4-hydroxy-2-oxoglutarate aldolase: eda (ACIAD0543).
- N-Formylderivatives => Formate. 10-Formyltetrahydrofolate + H2O <=> Formate + Tetrahydrofolate (R00944, EC 3.5.1.10). Catalysed by formyltetrahydrofolate deformylase: purU1 (ACIAD0505), purU (ACIAD2554).

## Modules complete in this genome
- Glyoxylate cycle (M00012)
